MapMan bin: RNA processing > organelle machinery > RNA modification > C-to-U RNA editing > PPR-type RNA editing factor activities > RNA editing factor (OTP85)
Species: Populus trichocarpa
Database: MapMan bin assignment (PLAZA 5.0)
Identifier: 16.11.3.3.4.50
Parent bin: RNA processing > organelle machinery > RNA modification > C-to-U RNA editing > PPR-type RNA editing factor activities

Genes assigned to this bin (1):
- LOC7481585 (pentatricopeptide repeat-containing protein At2g02980, chloroplastic)
